L-arginine biosynthesis in Gossypium laxum

Class: Amino-acid biosynthesis. Proteins placed by automatic annotation (unreviewed entries).

Sub-pathway: N(2)-acetyl-L-ornithine from L-glutamate
Step 3 of 4: N-acetyl-gamma-glutamyl-phosphate reductase (EC 1.2.1.38). Genes: Golax_000301 (A0A7J9ATQ2)
  N-acetyl-L-glutamate 5-semialdehyde + phosphate + NADP(+) = N-acetyl-L-glutamyl 5-phosphate + NADPH + H(+) [RHEA:21588]

Not placed at a step:
Other members. Genes: Golax_014754 (A0A7J8ZVP0), Golax_021352 (A0A7J9AKR0)
